A KEGG organism pathway
Organism: Actinoplanes missouriensis (Prokaryotes > Bacteria > Actinomycetota > Actinoplanes)
The steps and any description are KEGG's general ones. This genome's genes are matched to them by orthology.

Reactions:
Daidzin => Daidzein. Daidzin + H2O <=> Daidzein + beta-D-Glucose (R13051, EC 3.2.1.21). Catalysed by beta-glucosidase: AMIS_11780, AMIS_14540, AMIS_17150, AMIS_29470, AMIS_35960, AMIS_37250, AMIS_61630, AMIS_9980; beta-glucosidase: AMIS_26360, AMIS_3750, AMIS_64450, AMIS_76620.
Genistin => Genistein. Genistin + H2O <=> Genistein + beta-D-Glucose (R13052, EC 3.2.1.21). Catalysed by beta-glucosidase: AMIS_11780, AMIS_14540, AMIS_17150, AMIS_29470, AMIS_35960, AMIS_37250, AMIS_61630, AMIS_9980; beta-glucosidase: AMIS_26360, AMIS_3750, AMIS_64450, AMIS_76620.
Rutin => Isoquercitrin. Rutin + H2O <=> Isoquercitrin + beta-L-Rhamnose (R13063, EC 3.2.1.40). Catalysed by alpha-L-rhamnosidase: AMIS_26330, AMIS_26350, AMIS_29460, AMIS_43700, AMIS_47110, AMIS_8270.
Isoquercitrin => Quercetin. Isoquercitrin + H2O <=> Quercetin + beta-D-Glucose (R13065, EC 3.2.1.21). Catalysed by beta-glucosidase: AMIS_11780, AMIS_14540, AMIS_17150, AMIS_29470, AMIS_35960, AMIS_37250, AMIS_61630, AMIS_9980; beta-glucosidase: AMIS_26360, AMIS_3750, AMIS_64450, AMIS_76620.
Naringin => Naringenin 7-O-beta-D-glucoside. Naringin + H2O <=> Naringenin 7-O-beta-D-glucoside + beta-L-Rhamnose (R13064, EC 3.2.1.40). Catalysed by alpha-L-rhamnosidase: AMIS_26330, AMIS_26350, AMIS_29460, AMIS_43700, AMIS_47110, AMIS_8270.
Naringenin 7-O-beta-D-glucoside => Naringenin. Naringenin 7-O-beta-D-glucoside + H2O <=> Naringenin + beta-D-Glucose (R13081, EC 3.2.1.21). Catalysed by beta-glucosidase: AMIS_11780, AMIS_14540, AMIS_17150, AMIS_29470, AMIS_35960, AMIS_37250, AMIS_61630, AMIS_9980; beta-glucosidase: AMIS_26360, AMIS_3750, AMIS_64450, AMIS_76620.

The pathway described above: Degradation of flavonoids - Actinoplanes missouriensis
KEGG pathway ams00946
Class: Metabolism > Biosynthesis of other secondary metabolites
